L-cysteine biosynthesis in Hippolais icterina

Class: Amino-acid biosynthesis. Proteins placed by automatic annotation (unreviewed entries).

Sub-pathway: L-cysteine from L-homocysteine and L-serine
Step 1 of 2: cystathionine beta-synthase (EC 4.2.1.22). Genes: Cbs_3 (HIPICT_R13999, A0A7L2LU41)
  L-homocysteine + L-serine = L,L-cystathionine + H2O [RHEA:10112]

Not placed at a step:
Other members. Genes: Cth (HIPICT_R15048, A0A7L2MAE0)
